Clusters of the STRING functional association network
Organism: Streptomyces venezuelae ATCC 10712
Each line gives the genes, then the name.

SVEN_1397, SVEN_1398, SVEN_1399, SVEN_1401, SVEN_1405, SVEN_1406, SVEN_1407 -> Mixed, incl. AAA domain, and Nucleoside transport
SVEN_0021, SVEN_0022, SVEN_0647, SVEN_0648, SVEN_0649, SVEN_0650, SVEN_2515, SVEN_4053, SVEN_5586, SVEN_5723, SVEN_5724, SVEN_5725, SVEN_6071, SVEN_6072, SVEN_6073, SVEN_6074, SVEN_6075 -> Mixed, incl. DNA modification, and SUKH-3 immunity protein
SVEN_0022, SVEN_0647, SVEN_0648, SVEN_0649, SVEN_0650, SVEN_2515, SVEN_4053, SVEN_5586, SVEN_5723, SVEN_5724, SVEN_5725 -> Mixed, incl. DNA methylation on adenine, and Lysine catabolic process
SVEN_0022, SVEN_0649, SVEN_2515, SVEN_5586, SVEN_5723 -> DNA methylation on adenine, and tRNA endonuclease-like domain superfamily
SVEN_6071, SVEN_6072, SVEN_6073, SVEN_6074, SVEN_6075 -> Mixed, incl. SUKH-3 immunity protein, and Restriction endonuclease
SVEN_4009, SVEN_4010, SVEN_4466, SVEN_4467, SVEN_4771, SVEN_4772, SVEN_4774, SVEN_4775, SVEN_4924, SVEN_4925, SVEN_4926, SVEN_4927, SVEN_4928, SVEN_4929 -> Mixed, incl. Fido domain, and Rad50/SbcC-type AAA domain
SVEN_4924, SVEN_4925, SVEN_4926, SVEN_4928, SVEN_4929 -> Mixed, incl. Rad50/SbcC-type AAA domain, and Dioxygenase
SVEN_4466, SVEN_4467, SVEN_4771, SVEN_4772, SVEN_4774, SVEN_4775 -> Mixed, incl. DNA strand exchange activity, and Peptidase S9, serine active site
efp, rpsD, SVEN_1129, SVEN_2176, rpsL, rpsG, fusA, rpsJ, rplC, rplD, rplW, rplB, rpsS, rplV, rpsC, rplP, rpmC, rpsQ, rplN, rplX, rplE, rpsZ, rpsH, rplF, rplR, rpsE, rpmD, SVEN_4398, infA, rpsM, rpsK, rplM, gltX-2 -> Ribonucleoprotein complex, and EFG, domain V
SVEN_0221, disA, SVEN_3972, SVEN_3973, SVEN_3975, SVEN_3976, SVEN_3977, SVEN_3978, SVEN_3979, SVEN_3980, SVEN_3981, SVEN_3982, SVEN_3983 -> Mostly uncharacterized, incl. DisA/LigA, helix-hairpin-helix motif, and DNA damage sensor activity
SVEN_3975, SVEN_3976, SVEN_3977, SVEN_3978, SVEN_3980, SVEN_3981, SVEN_3982, SVEN_3983 -> Mixed, incl. Helix-turn-helix domain, and Pfam phage integrase family
SVEN_1982, SVEN_1983, SVEN_1984, SVEN_1985, SVEN_1986, SVEN_1987, SVEN_5588, SVEN_5709, SVEN_5710, SVEN_5711, SVEN_5712, SVEN_5713, SVEN_5714, SVEN_5715, SVEN_5716, SVEN_5717 -> Mostly uncharacterized, incl. Protein of unknown function DUF6087, and Protein of unknown function DUF5999
SVEN_5709, SVEN_5710, SVEN_5711, SVEN_5712, SVEN_5713, SVEN_5714, SVEN_5715, SVEN_5716 -> Mixed, incl. Protein of unknown function DUF5999, and GH15-like domain
SVEN_1982, SVEN_1983, SVEN_1984, SVEN_1985, SVEN_1986 -> Mixed, incl. Protein of unknown function DUF6087, and Protein-L-isoaspartate(D-aspartate) O-methyltransferase
SVEN_6169, SVEN_6170, SVEN_6171, SVEN_6172, SVEN_6173 -> Mixed, incl. Enoyl reductase FAD binding domain, and HIT-like domain
SVEN_2115, SVEN_2116, SVEN_2117, SVEN_2118, SVEN_2119, SVEN_2120, SVEN_2122, SVEN_2123, SVEN_2124, SVEN_2125, SVEN_2126, SVEN_2127, SVEN_2128, SVEN_2129, SVEN_2130, SVEN_2131, SVEN_2133, SVEN_2134, SVEN_2136, SVEN_2137, SVEN_2138, SVEN_2139, SVEN_2140, SVEN_2141, SVEN_2142, SVEN_2143, SVEN_2144, SVEN_2145, SVEN_2146, SVEN_2147, SVEN_2148, SVEN_2149, SVEN_2150, SVEN_2151, SVEN_2152, SVEN_2153, SVEN_2154, SVEN_2155, SVEN_2156, SVEN_2157, SVEN_2158, SVEN_2159, SVEN_2160, SVEN_2161, SVEN_2162, SVEN_2163, SVEN_2164, SVEN_2165, SVEN_2166 -> Mostly uncharacterized, incl. HNH nuclease, and Phage capsid
SVEN_2128, SVEN_2129, SVEN_2130, SVEN_2131, SVEN_2133, SVEN_2134, SVEN_2136, SVEN_2137, SVEN_2138, SVEN_2139, SVEN_2140, SVEN_2141, SVEN_2142, SVEN_2143, SVEN_2144, SVEN_2145, SVEN_2146, SVEN_2147, SVEN_2148, SVEN_2149, SVEN_2150, SVEN_2151, SVEN_2152, SVEN_2153, SVEN_2154, SVEN_2155, SVEN_2156, SVEN_2157, SVEN_2158, SVEN_2159, SVEN_2160, SVEN_2161, SVEN_2162, SVEN_2163, SVEN_2164, SVEN_2165, SVEN_2166 -> Mostly uncharacterized, incl. HNH nuclease, and Phage capsid
SVEN_2128, SVEN_2129, SVEN_2130, SVEN_2131, SVEN_2133, SVEN_2134, SVEN_2136, SVEN_2137, SVEN_2138, SVEN_2139, SVEN_2140, SVEN_2141, SVEN_2142, SVEN_2143, SVEN_2144, SVEN_2145, SVEN_2146, SVEN_2147, SVEN_2148, SVEN_2149, SVEN_2150, SVEN_2151, SVEN_2152, SVEN_2153 -> Mostly uncharacterized, incl. HNH nuclease, and Phage capsid
SVEN_2140, SVEN_2141, SVEN_2142, SVEN_2143, SVEN_2144, SVEN_2145, SVEN_2146, SVEN_2147, SVEN_2148, SVEN_2149, SVEN_2150, SVEN_2151 -> Mostly uncharacterized, incl. Phage capsid, and His-Me finger superfamily
SVEN_2145, SVEN_2146, SVEN_2148, SVEN_2149, SVEN_2150, SVEN_2151 -> Mixed, incl. Phage capsid, and Glycosyl transferases group 1
SVEN_2133, SVEN_2134, SVEN_2136, SVEN_2137, SVEN_2138, SVEN_2139 -> Mixed, incl. HNH nuclease, and Methyltransferase domain
SVEN_2154, SVEN_2155, SVEN_2156, SVEN_2157, SVEN_2158, SVEN_2159, SVEN_2160, SVEN_2161, SVEN_2162, SVEN_2163, SVEN_2164 -> Mostly uncharacterized, incl. Papain-like cysteine peptidase superfamily, and Cellular polysaccharide biosynthetic process
SVEN_2154, SVEN_2156, SVEN_2157, SVEN_2158, SVEN_2159 -> Mixed, incl. Cellular polysaccharide biosynthetic process, and Serine-type endopeptidase activity
SVEN_2115, SVEN_2116, SVEN_2117, SVEN_2118, SVEN_2119, SVEN_2120, SVEN_2122, SVEN_2123, SVEN_2124, SVEN_2125, SVEN_2126, SVEN_2127 -> Mostly uncharacterized, incl. DNA methylation on cytosine, and RapZ-like family
SVEN_2117, SVEN_2118, SVEN_2119, SVEN_2120, SVEN_2122 -> Mixed, incl. DNA methylation on cytosine, and Chromosome segregation
SVEN_2123, SVEN_2124, SVEN_2125, SVEN_2126, SVEN_2127 -> Mixed, incl. Peptidase M41-like
SVEN_2849, SVEN_2850, SVEN_2852, SVEN_2853, SVEN_2854, SVEN_2855, SVEN_2856, SVEN_2857, SVEN_2858, SVEN_2859, SVEN_2860, SVEN_2861, SVEN_2862, SVEN_2863, SVEN_2864, SVEN_2865, SVEN_2866, SVEN_2867, SVEN_2868, SVEN_2869, SVEN_2870, SVEN_2871, SVEN_2872, SVEN_2873, SVEN_2874, SVEN_2875, SVEN_2876, SVEN_2877, SVEN_2878, SVEN_2879, SVEN_2880, SVEN_3954, SVEN_3984, SVEN_3985, SVEN_3986, SVEN_3987, SVEN_6069, SVEN_6070 -> Mostly uncharacterized, incl. HTH domain, and Phage capsid
SVEN_2849, SVEN_2850, SVEN_2852, SVEN_2853, SVEN_2854, SVEN_2855, SVEN_2856, SVEN_2857, SVEN_2858, SVEN_2859, SVEN_2860, SVEN_2861, SVEN_2862, SVEN_2863, SVEN_2864, SVEN_2865, SVEN_2866, SVEN_2867, SVEN_2868, SVEN_2869, SVEN_2870, SVEN_2871, SVEN_2872, SVEN_2873, SVEN_2874, SVEN_2875, SVEN_2876, SVEN_2877, SVEN_2878, SVEN_2879, SVEN_2880, SVEN_3954 -> Mostly uncharacterized, incl. HTH domain, and Phage capsid
SVEN_2865, SVEN_2866, SVEN_2867, SVEN_2868, SVEN_2869, SVEN_2870, SVEN_2871, SVEN_2873, SVEN_2874, SVEN_2875, SVEN_2876, SVEN_2877, SVEN_2878, SVEN_2879, SVEN_2880 -> Mostly uncharacterized, incl. Ami_2, and Extracellular region
SVEN_2871, SVEN_2873, SVEN_2874, SVEN_2875, SVEN_2876, SVEN_2877 -> Mostly uncharacterized, incl. Proteolysis
SVEN_2866, SVEN_2867, SVEN_2868, SVEN_2869, SVEN_2870 -> Uncharacterized
SVEN_1416, SVEN_1417, nadK, SVEN_1420, SVEN_1422 -> Mixed, incl. NADP biosynthetic process, and SCP2 sterol-binding domain
SVEN_2849, SVEN_2850, SVEN_2852, SVEN_2853, SVEN_2854, SVEN_2855, SVEN_2856, SVEN_2857, SVEN_2858, SVEN_2859, SVEN_2860, SVEN_2861, SVEN_2862, SVEN_2863, SVEN_2864 -> Mostly uncharacterized, incl. HTH domain, and Phage capsid
SVEN_2849, SVEN_2850, SVEN_2852, SVEN_2853, SVEN_2854 -> Mixed, incl. HTH domain, and Helix_turn_helix, Lux Regulon
SVEN_2859, SVEN_2860, SVEN_2861, SVEN_2862, SVEN_2864 -> Mixed, incl. Phage capsid, and Modulation of process of another organism
SVEN_3984, SVEN_3985, SVEN_3986, SVEN_3987, SVEN_6069, SVEN_6070 -> Mixed, incl. Exodeoxyribonuclease V complex, and Papain-like cysteine peptidase superfamily
SVEN_1021, SVEN_1022, SVEN_1023, SVEN_1024, SVEN_1025, SVEN_1026, SVEN_1027, SVEN_1028, SVEN_3070, SVEN_3071, SVEN_3072 -> Mixed, incl. Guanosine tetraphosphate metabolic process, and Acyl-CoA dehydrogenase, conserved site
SVEN_1023, SVEN_1024, SVEN_1025, SVEN_1026, SVEN_1027 -> Guanosine tetraphosphate metabolic process
SVEN_1591, SVEN_1592, SVEN_1593, SVEN_1594, SVEN_3988, SVEN_3989, SVEN_3990, SVEN_3991, SVEN_3992, SVEN_3993, SVEN_3994, SVEN_3995 -> Mostly uncharacterized, incl. HNH endonuclease, and Transcription regulator complex
SVEN_3990, SVEN_3991, SVEN_3992, SVEN_3993, SVEN_3994 -> Mixed, incl. HNH endonuclease
